Prephenate biosynthesis in Pseudocercospora fuligena

Class: Metabolic intermediate biosynthesis. Proteins placed by automatic annotation (unreviewed entries).

Sub-pathway: prephenate from chorismate
Step 1 of 1: chorismate mutase (EC 5.4.99.5). Genes: HII31_04819 (A0A8H6RM01)
  chorismate = prephenate [RHEA:13897]
